A KEGG organism pathway
Organism: Agrobacterium pusense CFBP5875 (Prokaryotes > Bacteria > Alphaproteobacteria > Agrobacterium)
Derived from the reference map by orthology, which does not show that the pathway is active here.

## Reaction sequence 1
1. Phosphoenolpyruvate + D-Erythrose 4-phosphate => 2-Dehydro-3-deoxy-D-arabino-heptonate 7-phosphate. Phosphoenolpyruvate + D-Erythrose 4-phosphate + H2O <=> 2-Dehydro-3-deoxy-D-arabino-heptonate 7-phosphate + Orthophosphate (R01826, EC 2.5.1.54). Catalysed by 3-deoxy-7-phosphoheptulonate synthase: CFBP5875_06665.
2. 2-Dehydro-3-deoxy-D-arabino-heptonate 7-phosphate => 3-Dehydroquinate. 2-Dehydro-3-deoxy-D-arabino-heptonate 7-phosphate <=> 3-Dehydroquinate + Orthophosphate (R03083, EC 4.2.3.4). Catalysed by 3-dehydroquinate synthase: CFBP5875_17005.
3. 3-Dehydroquinate <=> 3-Dehydroshikimate. 3-Dehydroquinate <=> 3-Dehydroshikimate + H2O (R03084, EC 4.2.1.10). Catalysed by 3-dehydroquinate dehydratase II: aroQ (CFBP5875_05550), aroQ (CFBP5875_14985).
4. 3-Dehydroshikimate <=> Shikimate. Shikimate + NADP+ <=> 3-Dehydroshikimate + NADPH + H+ (R02413, EC 1.1.1.25). Catalysed by shikimate dehydrogenase: CFBP5875_12605.
5. Shikimate => Shikimate 3-phosphate. ATP + Shikimate <=> ADP + Shikimate 3-phosphate (R02412, EC 2.7.1.71). Catalysed by shikimate kinase: CFBP5875_17010.
6. Shikimate 3-phosphate <=> 5-O-(1-Carboxyvinyl)-3-phosphoshikimate. Phosphoenolpyruvate + Shikimate 3-phosphate <=> Orthophosphate + 5-O-(1-Carboxyvinyl)-3-phosphoshikimate (R03460, EC 2.5.1.19). Catalysed by 3-phosphoshikimate 1-carboxyvinyltransferase: aroA (CFBP5875_01700).
7. 5-O-(1-Carboxyvinyl)-3-phosphoshikimate => Chorismate. 5-O-(1-Carboxyvinyl)-3-phosphoshikimate <=> Chorismate + Orthophosphate (R01714, EC 4.2.3.5). Catalysed by chorismate synthase: aroC (CFBP5875_02295).

## Reaction sequence 2
1. Chorismate => Anthranilate. Chorismate + Ammonia <=> Anthranilate + Pyruvate + H2O (R00985, EC 4.1.3.27). Catalysed by anthranilate synthase: CFBP5875_09855. Alternatively: Chorismate + L-Glutamine <=> Anthranilate + Pyruvate + L-Glutamate (R00986, EC 4.1.3.27). Catalysed by anthranilate synthase: CFBP5875_09855.
2. Anthranilate <=> N-(5-Phospho-D-ribosyl)anthranilate. N-(5-Phospho-D-ribosyl)anthranilate + Diphosphate <=> Anthranilate + 5-Phospho-alpha-D-ribose 1-diphosphate (R01073, EC 2.4.2.18). Catalysed by anthranilate phosphoribosyltransferase: trpD (CFBP5875_07030).
3. N-(5-Phospho-D-ribosyl)anthranilate <=> 1-(2-Carboxyphenylamino)-1-deoxy-D-ribulose 5-phosphate (R03509, EC 5.3.1.24). Catalysed by phosphoribosylanthranilate isomerase: CFBP5875_12675.
4. 1-(2-Carboxyphenylamino)-1-deoxy-D-ribulose 5-phosphate <=> Indoleglycerol phosphate. 1-(2-Carboxyphenylamino)-1-deoxy-D-ribulose 5-phosphate <=> Indoleglycerol phosphate + CO2 + H2O (R03508, EC 4.1.1.48). Catalysed by indole-3-glycerol phosphate synthase: trpC (CFBP5875_07035).
5. Indoleglycerol phosphate <=> L-Tryptophan. L-Serine + Indoleglycerol phosphate <=> L-Tryptophan + D-Glyceraldehyde 3-phosphate + H2O (R02722, EC 4.2.1.20). Catalysed by tryptophan synthase alpha chain: CFBP5875_12685; tryptophan synthase beta chain: trpB (CFBP5875_12680).

## Reaction sequence 3
1. Chorismate <=> Prephenate (R01715, EC 5.4.99.5). Catalysed by chorismate mutase: CFBP5875_11920.
2. Prephenate => Phenylpyruvate. Prephenate <=> Phenylpyruvate + H2O + CO2 (R01373, EC 4.2.1.51). Catalysed by prephenate dehydratase: CFBP5875_13080.
3. Phenylpyruvate <=> L-Phenylalanine. L-Phenylalanine + 2-Oxoglutarate <=> Phenylpyruvate + L-Glutamate (R00694, EC 2.6.1.1, 2.6.1.9). Catalysed by aspartate aminotransferase: CFBP5875_09380; histidinol-phosphate aminotransferase: CFBP5875_03790, CFBP5875_16940.

## Further reactions
  Prephenate <=> 3-(4-Hydroxyphenyl)pyruvate. Prephenate + NAD+ <=> 3-(4-Hydroxyphenyl)pyruvate + CO2 + NADH + H+ (R01728, EC 1.3.1.12). Catalysed by cyclohexadieny/prephenate dehydrogenase: CFBP5875_16935.
  3-(4-Hydroxyphenyl)pyruvate <=> L-Tyrosine. L-Tyrosine + 2-Oxoglutarate <=> 3-(4-Hydroxyphenyl)pyruvate + L-Glutamate (R00734, EC 2.6.1.1, 2.6.1.9). Catalysed by aspartate aminotransferase: CFBP5875_09380; histidinol-phosphate aminotransferase: CFBP5875_03790, CFBP5875_16940.
  L-Arogenate => L-Tyrosine. L-Arogenate + NAD+ <=> L-Tyrosine + CO2 + NADH + H+ (R00732, EC 1.3.1.43). Catalysed by cyclohexadieny/prephenate dehydrogenase: CFBP5875_16935.
  L-Arogenate => L-Phenylalanine. L-Arogenate <=> L-Phenylalanine + H2O + CO2 (R00691, EC 4.2.1.51). Catalysed by prephenate dehydratase: CFBP5875_13080.
  3-Dehydroshikimate => 3,4-Dihydroxybenzoate. 3-Dehydroshikimate <=> 3,4-Dihydroxybenzoate + H2O (R01627, EC 4.2.1.118). Catalysed by 3-dehydroshikimate dehydratase: CFBP5875_14995.
  Shikimate <=> 3-Dehydroshikimate. Shikimate + PQQ <=> 3-Dehydroshikimate + PQQH2 (R02415, EC 1.1.5.8). Catalysed by quinate dehydrogenase (quinone): CFBP5875_21225.
  Shikimate <=> 3-Dehydroshikimate. Shikimate + NAD+ <=> 3-Dehydroshikimate + NADH + H+ (R06847, EC 1.1.1.24). Catalysed by quinate/shikimate dehydrogenase (NAD+): CFBP5875_14980.
  Indoleglycerol phosphate <=> Indole. Indoleglycerol phosphate <=> Indole + D-Glyceraldehyde 3-phosphate (R02340, EC 4.2.1.20). Catalysed by tryptophan synthase alpha chain: CFBP5875_12685; tryptophan synthase beta chain: trpB.
  Indole => L-Tryptophan. L-Serine + Indole <=> L-Tryptophan + H2O (R00674, EC 4.2.1.20). Catalysed by tryptophan synthase alpha chain: CFBP5875_12685; tryptophan synthase beta chain: trpB.
  Quinate <=> 3-Dehydroquinate. Quinate + NAD+ <=> 3-Dehydroquinate + NADH + H+ (R01872, EC 1.1.1.24). Catalysed by quinate/shikimate dehydrogenase (NAD+): CFBP5875_14980.
  Quinate <=> 3-Dehydroquinate. Quinate + PQQ <=> PQQH2 + 3-Dehydroquinate (R01873, EC 1.1.5.8). Catalysed by quinate dehydrogenase (quinone): CFBP5875_21225.

The pathway described above: Phenylalanine, tyrosine and tryptophan biosynthesis - Agrobacterium pusense CFBP5875
KEGG pathway rpus00400
Class: Metabolism > Amino acid metabolism

## Modules complete in this genome
  Shikimate pathway, phosphoenolpyruvate + erythrose-4P => chorismate (M00022)
  Tryptophan biosynthesis, chorismate => tryptophan (M00023)
